D-galactose 6-phosphate degradation in Streptococcus suis BM407

Class: Carbohydrate metabolism. Proteins placed by automatic annotation (unreviewed entries).

Sub-pathway: D-tagatose 6-phosphate from D-galactose 6-phosphate
Step 1 of 1: galactose-6-phosphate isomerase (EC 5.3.1.26). Genes: lacB2 (SSUBM407_0513, A0A0H3MU87), lacB1 (SSUBM407_0882, A0A0H3MVH3), lacA2 (SSUBM407_0512, A0A0H3N2M4), lacA1 (SSUBM407_0881, A0A0H3N3Y1)
  aldehydo-D-galactose 6-phosphate = keto-D-tagatose 6-phosphate [RHEA:13033]
